Urea cycle in Lelliottia amnigena
Subsystem of Lelliottia_amnigena_S31_bc31_testmultiplegenomes (TheMEMOLab/SalmonMicrobialGenomeAtlas_SMGA), a genome-scale metabolic model of Lelliottia amnigena. It holds 7 reactions and 30 genes.

1. N-acetylglutamate synthase, EC 2.3.1.1
   Acetyl-CoA + L-glutamate -> N-acetyl-L-glutamate(2-) + CoA + H+  (cytosol)
   Genes: (Lelliottia_amnigena_S31_bc31__testmultiplegenomes.RAST.CDS.3656 or Lelliottia_amnigena_S31_bc31__testmultiplegenomes.RAST.CDS.3657) or (Lelliottia_amnigena_S31_bc31__testmultiplegenomes.RAST.CDS.7208 or Lelliottia_amnigena_S31_bc31__testmultiplegenomes.RAST.CDS.7206 or Lelliottia_amnigena_S31_bc31__testmultiplegenomes.RAST.CDS.5001 or Lelliottia_amnigena_S31_bc31__testmultiplegenomes.RAST.CDS.7207 or Lelliottia_amnigena_S31_bc31__testmultiplegenomes.RAST.CDS.4996 or Lelliottia_amnigena_S31_bc31__testmultiplegenomes.RAST.CDS.4747 or Lelliottia_amnigena_S31_bc31__testmultiplegenomes.RAST.CDS.2620 or Lelliottia_amnigena_S31_bc31__testmultiplegenomes.RAST.CDS.3620)

2. Acetylornithine deacetylase, reversible
   N(2)-acetyl-L-ornithine + H2O <-> Acetate + Ornithine  (cytosol)
   Genes: Lelliottia_amnigena_S31_bc31__testmultiplegenomes.RAST.CDS.2415 or Lelliottia_amnigena_S31_bc31__testmultiplegenomes.RAST.CDS.2416 or Lelliottia_amnigena_S31_bc31__testmultiplegenomes.RAST.CDS.2414 or Lelliottia_amnigena_S31_bc31__testmultiplegenomes.RAST.CDS.2413

3. ornithine carbamoyltransferase, EC 2.1.3.3
   Carbamoyl phosphate + Ornithine <-> L-citrulline + H+ + phosphate  (cytosol)
   Genes: Lelliottia_amnigena_S31_bc31__testmultiplegenomes.RAST.CDS.1350 or Lelliottia_amnigena_S31_bc31__testmultiplegenomes.RAST.CDS.1346 or Lelliottia_amnigena_S31_bc31__testmultiplegenomes.RAST.CDS.1351

4. Ornithine Decarboxylase, EC 4.1.1.17
   H+ + Ornithine -> CO2 + Putrescine  (cytosol)
   Genes: Lelliottia_amnigena_S31_bc31__testmultiplegenomes.RAST.CDS.3453 or Lelliottia_amnigena_S31_bc31__testmultiplegenomes.RAST.CDS.3451 or Lelliottia_amnigena_S31_bc31__testmultiplegenomes.RAST.CDS.3452 or Lelliottia_amnigena_S31_bc31__testmultiplegenomes.RAST.CDS.70 or Lelliottia_amnigena_S31_bc31__testmultiplegenomes.RAST.CDS.73 or Lelliottia_amnigena_S31_bc31__testmultiplegenomes.RAST.CDS.3454 or Lelliottia_amnigena_S31_bc31__testmultiplegenomes.RAST.CDS.71 or Lelliottia_amnigena_S31_bc31__testmultiplegenomes.RAST.CDS.72

5. Spermidine Synthase, EC 2.5.1.16
   S-Adenosylmethioninamine + Putrescine -> 5-Methylthioadenosine + H+ + Spermidine  (cytosol)
   Genes: Lelliottia_amnigena_S31_bc31__testmultiplegenomes.RAST.CDS.918 or Lelliottia_amnigena_S31_bc31__testmultiplegenomes.RAST.CDS.917

6. N-acetyl-g-glutamyl-phosphate reductase, EC 1.2.1.38
   2-acetamido-5-oxopentanoate + NADP+ + phosphate <-> N-acetyl-L-gamma-glutamyl phosphate(3-) + H+ + NADPH  (cytosol)
   Genes: Lelliottia_amnigena_S31_bc31__testmultiplegenomes.RAST.CDS.2419 or Lelliottia_amnigena_S31_bc31__testmultiplegenomes.RAST.CDS.2417 or Lelliottia_amnigena_S31_bc31__testmultiplegenomes.RAST.CDS.2418

7. L-Glutamate 5-Semialdehyde Dehydratase (Spontaneous)
   L-Glutamate 5-semialdehyde -> 1-Pyrroline-5-carboxylate + H2O + H+  (cytosol)